A KEGG organism pathway
Organism: Clostridioides difficile 630 (Prokaryotes > Bacteria > Clostridia > Clostridioides)
Derived from the reference map by orthology, which does not show that the pathway is active here.

Genes:
  dnaQ (CD630_23940): DNA polymerase III, epsilon subunit [K02342; EC 2.7.7.7]
  dnaE (CD630_33960): DNA polymerase III DnaE subunit alpha [K02337; EC 2.7.7.7]
  polC (CD630_13050): PolIII (PolC) alpha subunit [K03763; EC 2.7.7.7]
  dnaX (CD630_00160): DNA polymerase III subunits gamma and tau [K02343; EC 2.7.7.7]
  CD630_35490: DNA polymerase III, delta prime subunit [K02341; EC 2.7.7.7]
  CD630_24740: putative DNA polymerase III, delta subunit [K02340; EC 2.7.7.7]
  dnaN (CD630_00020): DNA polymerase III subunit beta [K02338; EC 2.7.7.7]
  dnaC (CD630_36570): Replicative DNA helicase, dnaC [K02314; EC 5.6.2.3]
  dnaG (CD630_14540): DNA primase [K02316; EC 2.7.7.101]
  ssb1 (CD630_36620): Single-stranded DNA-binding protein (Helix-destabilizing protein) [K03111]
  CD630_29410: putative phage single-strand DNA-binding protein [K03111]
  rnhB (CD630_12620): Ribonuclease HII (RNase HII) [K03470; EC 3.1.26.4]
  polA (CD630_11280): DNA polymerase I (POLI) [K02335; EC 2.7.7.7]
  ligA (CD630_33090): DNA ligase (Polydeoxyribonucleotide synthase [NAD+]) [K01972; EC 6.5.1.2]

The pathway described above: DNA replication - Clostridioides difficile 630
KEGG pathway cdf03030
Class: Genetic Information Processing > Replication and repair
